B cell receptor signaling pathway - Chionomys nivalis (European snow vole)
KEGG pathway cnl04662
Organism: Chionomys nivalis (European snow vole) (Eukaryotes > Animals > Mammals > Rodents)
Projected from a reference pathway through KEGG orthologs, so not all of it need apply to this organism.
Only part of this genome's gene assignments is listed here.
Class: Organismal Systems > Immune system

B cells are an important component of adaptive immunity. They produce and secrete millions of different antibody molecules, each of which recognizes a different (foreign) antigen. The B cell receptor (BCR) is an integral membrane protein complex that is composed of two immunoglobulin (Ig) heavy chains, two Ig light chains and two heterodimers of Ig-alpha and Ig-beta. After BCR ligation by antigen, three main protein tyrosine kinases (PTKs) -the SRC-family kinase LYN, SYK and the TEC-family kinase BTK- are activated. Phosphatidylinositol 3-kinase (PI3K) and phospholipase C-gamma 2 (PLC-gamma 2) are important downstream effectors of BCR signalling. This signalling ultimately results in the expression of immediate early genes that further activate the expression of other genes involved in B cell proliferation, differentiation and Ig production as well as other processes.

[Interactions and regulation (reference wiring, genes placed by orthology)]
* Lyn phosphorylates Cd79b, Btk, Syk and Cd19.
* Lyn activates Dapp1 by phosphorylation.
* Syk phosphorylates Blnk and Plcg2.
* Blnk binds Btk and Grb2.
* Btk phosphorylates Plcg2.
* Plcg2 binds Blnk.
* Plcg2 is linked to Rasgrp3 and Prkcb via Diacylglycerol.
* Plcg2 activates D-myo-Inositol 1,4,5-trisphosphate.
* Prkcb activates Card11 by phosphorylation.
* Rasgrp3 activates Hras/Kras/Nras.
* Hras/Kras/Nras acts indirectly on Fos/Jun.
* Hras/Kras/Nras activates Raf1.
* Raf1 activates Map2k1 by phosphorylation.
* Map2k1 activates Mapk1/Mapk3 by phosphorylation.
* Mapk1/Mapk3 activates Fos/Jun by phosphorylation.
* Grb2 binds Sos2/Sos1.
* Sos2/Sos1 activates Rasgrp3.
* Dapp1 activates Rac1/Rac2.
* Cd19 activates Pik3ca group (Pik3ca, Pik3cb, Pik3cd, Pik3r2, Pik3r3, Pik3r1) and Vav2/Vav1/Vav3.
* Pik3ca group is linked to Akt2/Akt3/Akt1 via Phosphatidylinositol-3,4,5-trisphosphate.
* Akt2/Akt3/Akt1 inhibits Gsk3b by phosphorylation.
* Akt2/Akt3/Akt1 phosphorylates the complex of Ikbkb + Ikbkg + Chuk.
* Vav2/Vav1/Vav3 binds Blnk.
* Vav2/Vav1/Vav3 activates Rac1/Rac2.
* Calcium cation activates Ppp3cb group (Ppp3cb, Ppp3cc, Ppp3ca, Ppp3r1, Ppp3r2).
* Ppp3cb group dephosphorylates Nfatc2/Nfatc1/Nfatc3.
* Inpp5d/Inppl1 inhibits Phosphatidylinositol-3,4,5-trisphosphate by dephosphorylation.
* The complex of Malt1 + Bcl10 + Card11 activates Ikbkg by ubiquitination.
* Ikbkb phosphorylates Nfkbib/Nfkbia.
* Nfkbib/Nfkbia dissociates from Nfkb1/Rela.

[Genes]
* Pik3ca (130865845): phosphatidylinositol-4,5-bisphosphate 3-kinase catalytic subunit alpha/beta/delta [K00922; EC 2.7.1.153]
* Pik3cb (130873443): phosphatidylinositol-4,5-bisphosphate 3-kinase catalytic subunit alpha/beta/delta [K00922; EC 2.7.1.153]
* Pik3cd (130883854): phosphatidylinositol-4,5-bisphosphate 3-kinase catalytic subunit alpha/beta/delta [K00922; EC 2.7.1.153]
* Nfkb1 (130889425): nuclear factor NF-kappa-B p105 subunit [K02580]
* Nfkbib (130869869): NF-kappa-B inhibitor beta [K02581]
* Pik3r2 (130862594): phosphoinositide-3-kinase regulatory subunit alpha/beta/delta [K02649]
* Pik3r3 (130883455): phosphoinositide-3-kinase regulatory subunit alpha/beta/delta [K02649]
* Pik3r1 (130887180): phosphoinositide-3-kinase regulatory subunit alpha/beta/delta [K02649]
* Hras (130879458): GTPase HRas [K02833]
* Gsk3b (130871057): glycogen synthase kinase 3 beta [K03083; EC 2.7.11.26]
* Inpp5d (130870002): phosphatidylinositol-3,4,5-trisphosphate 5-phosphatase 1 [K03084; EC 3.1.3.86]
* Sos2 (130882494): son of sevenless [K03099]
* Sos1 (130889027): son of sevenless [K03099]
* Ppp3cb (130884637): serine/threonine-protein phosphatase 2B catalytic subunit [K04348; EC 3.1.3.16]
* Ppp3cc (130884848): serine/threonine-protein phosphatase 2B catalytic subunit [K04348; EC 3.1.3.16]
* Ppp3ca (130889384): serine/threonine-protein phosphatase 2B catalytic subunit [K04348; EC 3.1.3.16]
* Grb2 (130878630): growth factor receptor-bound protein 2 [K04364]
* Raf1 (130886275): RAF proto-oncogene serine/threonine-protein kinase [K04366; EC 2.7.11.1]
* Map2k1 (130872680): mitogen-activated protein kinase kinase 1 [K04368; EC 2.7.12.2]
* Mapk1 (130870805): mitogen-activated protein kinase 1/3 [K04371; EC 2.7.11.24]
* Mapk3 (130879475): mitogen-activated protein kinase 1/3 [K04371; EC 2.7.11.24]
* Fos (130883146): proto-oncogene protein c-fos [K04379]
* Rac1 (130871553): Ras-related C3 botulinum toxin substrate 1 [K04392]
* Nfatc1 (130886686): nuclear factor of activated T-cells, cytoplasmic 1 [K04446]
* Jun (130884233): transcription factor AP-1 [K04448]
* Akt2 (130862153): RAC serine/threonine-protein kinase [K04456; EC 2.7.11.1]
* Akt3 (130874822): RAC serine/threonine-protein kinase [K04456; EC 2.7.11.1]
* Akt1 (130882484): RAC serine/threonine-protein kinase [K04456; EC 2.7.11.1]
* Chuk (130879371): inhibitor of nuclear factor kappa-B kinase subunit alpha [K04467; EC 2.7.11.10]
* Nfkbia (130882516): NF-kappa-B inhibitor alpha [K04734]
* Rela (130880360): transcription factor p65 [K04735]
* Vav2 (130864494): guanine nucleotide exchange factor VAV [K05730]
* Vav1 (130875542): guanine nucleotide exchange factor VAV [K05730]
* Vav3 (130889637): guanine nucleotide exchange factor VAV [K05730]
* Lyn (130887933): tyrosine-protein kinase Lyn [K05854; EC 2.7.10.2]
* Syk (130886050): spleen tyrosine kinase [K05855; EC 2.7.10.2]
* Plcg2 (130863547): phosphatidylinositol phospholipase C, gamma-2 [K05859; EC 3.1.4.11]
* Ppp3r1 (130875918): serine/threonine-protein phosphatase 2B regulatory subunit [K06268]
* Ppp3r2 (130888193): serine/threonine-protein phosphatase 2B regulatory subunit [K06268]
* Cd19 (130880197): B-lymphocyte antigen CD19 [K06465]
* Cd79b (130878274): CD79B antigen [K06507]
* Cd81 (130879427): CD81 antigen [K06508]
* Ikbkb (130862735): inhibitor of nuclear factor kappa-B kinase subunit beta [K07209; EC 2.7.11.10]
* Ikbkg (130867268): inhibitor of nuclear factor kappa-B kinase subunit gamma [K07210]
* Card11 (130871491): caspase recruitment domain-containing protein 11 [K07367]
* Bcl10 (130890219): B-cell CLL/lymphoma 10 [K07368]
* Malt1 (130886659): mucosa-associated lymphoid tissue lymphoma translocation protein 1 [K07369; EC 3.4.22.-]
* Btk (130867397): Bruton agammaglobulinemia tyrosine kinase [K07370; EC 2.7.10.2]
* Blnk (130879547): B-cell linker protein [K07371]
* Kras (130872316): GTPase KRas [K07827]
* Nras (130889791): GTPase NRas [K07828]
* Rac2 (130888627): Ras-related C3 botulinum toxin substrate 2 [K07860]
* Dapp1 (130889618): dual adapter for phosphotyrosine and 3-phosphotyrosine and 3-phosphoinositide [K12229]
* Rasgrp3 (130882483): RAS guanyl-releasing protein 3 [K12362]
* Inppl1 (130879656): phosphatidylinositol-3,4,5-trisphosphate 5-phosphatase 2 [K15909; EC 3.1.3.86]
* Nfatc2 (130881714): nuclear factor of activated T-cells, cytoplasmic 2 [K17332]
* Nfatc3 (130863428): nuclear factor of activated T-cells, cytoplasmic 3 [K17333]
* Prkcb (130879156): classical protein kinase C beta type [K19662; EC 2.7.11.13]
